# Chromatin organisation > post-translational histone modification > histone lysine methylation > class-I histone methyltransferase activities > PRC2 histone methylation complex > VRN/FIS/EMF core subcomplexes > component MSI1

Organism: Schrenkiella parvula
Source: MapMan bin assignment (PLAZA 5.0)

Genes assigned to this bin (1):
- Sp6g19890

Identifier: 12.3.3.2.1.1.1
Parent bin: Chromatin organisation > post-translational histone modification > histone lysine methylation > class-I histone methyltransferase activities > PRC2 histone methylation complex > VRN/FIS/EMF core subcomplexes
